ecModel_batch_curated (Yeast-Species-GEMs, ec_Naumovozyma_castellii_GEM): Biosynthesis of antibiotics (part 3 of 3)
Organism: Naumovozyma castellii
480 reactions and 199 genes.

327. acetylglutamate kinase (r_0115), EC 1.2.1.38, 2.7.2.8
   ATP + N-acetyl-L-glutamate -> ADP + N-acetyl-L-gamma-glutamyl phosphate  (mitochondrion)
   Genes: G0VFX8_NAUCC

328. N-acetyl-g-glutamyl-phosphate reductase (r_0759), EC 1.2.1.38, 2.7.2.8
   H+ + N-acetyl-L-gamma-glutamyl phosphate + NADPH -> 2-acetamido-5-oxopentanoate + NADP(+) + phosphate  (mitochondrion)
   Genes: G0VFX8_NAUCC

329. aldehyde dehydrogenase (acetylaldehyde, NADP) (r_0175), EC 1.2.1.5
   acetaldehyde + H2O + NADP(+) -> acetate + 2 H+ + NADPH  (mitochondrion)
   Genes: G0VCK2_NAUCC or G0VJM5_NAUCC or G0VFZ0_NAUCC

330. aldehyde dehydrogenase (indole-3-acetaldehyde, NADP) (r_0178), EC 1.2.1.5
   H2O + indol-3-ylacetaldehyde + NADP(+) -> 2 H+ + indole-3-acetate + NADPH  (mitochondrion)
   Genes: G0VCK2_NAUCC or G0VJM5_NAUCC or G0VFZ0_NAUCC

331. isocitrate dehydrogenase (arm) (arm_r_2131)
   isocitrate + NADP(+) -> pmet_r_2131  (mitochondrion)
   Genes: G0V5S1_NAUCC or G0V7I2_NAUCC or G0VHE3_NAUCC

332. isocitrate dehydrogenase (No1) (r_2131No1)
   4.7646e-06 prot_G0V5S1 [cytoplasm] + pmet_r_2131 [mitochondrion] -> 2-oxoglutarate [mitochondrion] + CO2 [mitochondrion] + NADPH [mitochondrion]
   Genes: G0V5S1_NAUCC

333. isocitrate dehydrogenase (No2) (r_2131No2)
   4.7646e-06 prot_G0V7I2 [cytoplasm] + pmet_r_2131 [mitochondrion] -> 2-oxoglutarate [mitochondrion] + CO2 [mitochondrion] + NADPH [mitochondrion]
   Genes: G0V7I2_NAUCC

334. isocitrate dehydrogenase (No3) (r_2131No3)
   4.7646e-06 prot_G0VHE3 [cytoplasm] + pmet_r_2131 [mitochondrion] -> 2-oxoglutarate [mitochondrion] + CO2 [mitochondrion] + NADPH [mitochondrion]
   Genes: G0VHE3_NAUCC

335. N-acteylglutamate synthase (reversible) (arm) (arm_r_0761_REV)
   CoA + H+ + N-acetyl-L-glutamate -> pmet_r_0761_REV  (mitochondrion)
   Genes: G0V7P0_NAUCC or G0V7C5_NAUCC

336. N-acteylglutamate synthase (reversible) (No1) (r_0761_REVNo1)
   1.1273e-06 prot_G0V7P0 [cytoplasm] + pmet_r_0761_REV [mitochondrion] -> acetyl-CoA [mitochondrion] + L-glutamate [mitochondrion]
   Genes: G0V7P0_NAUCC

337. hydroxymethylglutaryl CoA synthase (No1) (r_0560No1)
   acetoacetyl-CoA [mitochondrion] + acetyl-CoA [mitochondrion] + H2O [mitochondrion] + 0.0041646 prot_G0VBZ8 [cytoplasm] -> 3-hydroxy-3-methylglutaryl-CoA [mitochondrion] + CoA [mitochondrion] + H+ [mitochondrion]
   Genes: G0VBZ8_NAUCC

338. ornithine transacetylase (No1) (r_0818No1)
   L-glutamate [mitochondrion] + N(2)-acetyl-L-ornithine [mitochondrion] + 1.1273e-06 prot_G0V7C5 [cytoplasm] -> N-acetyl-L-glutamate [mitochondrion] + ornithine [mitochondrion]
   Genes: G0V7C5_NAUCC

339. N-acteylglutamate synthase (reversible) (No2) (r_0761_REVNo2)
   1.1273e-06 prot_G0V7C5 [cytoplasm] + pmet_r_0761_REV [mitochondrion] -> acetyl-CoA [mitochondrion] + L-glutamate [mitochondrion]
   Genes: G0V7C5_NAUCC

340. N-acteylglutamate synthase (No2) (r_0761No2)
   pmet_r_0761 [mitochondrion] + 1.1273e-06 prot_G0V7C5 [cytoplasm] -> CoA [mitochondrion] + H+ [mitochondrion] + N-acetyl-L-glutamate [mitochondrion]
   Genes: G0V7C5_NAUCC

341. malate dehydrogenase (reversible) (No1) (r_0713_REVNo1)
   H+ [mitochondrion] + NADH [mitochondrion] + oxaloacetate [mitochondrion] + 6.101e-08 prot_G0VJG3 [cytoplasm] -> (S)-malate [mitochondrion] + NAD [mitochondrion]
   Genes: G0VJG3_NAUCC

342. cis-aconitate(3-) to isocitrate (reversible) (arm) (arm_r_0280_REV)
   isocitrate -> pmet_r_0280_REV  (mitochondrion)
   Genes: G0V6Q4_NAUCC or G0VG80_NAUCC

343. cis-aconitate(3-) to isocitrate (reversible) (No1) (r_0280_REVNo1)
   1.382e-10 prot_G0V6Q4 [cytoplasm] + pmet_r_0280_REV [mitochondrion] -> cis-aconitate [mitochondrion] + H2O [mitochondrion]
   Genes: G0V6Q4_NAUCC

344. citrate to cis-aconitate(3-) (reversible) (arm) (arm_r_0302_REV)
   cis-aconitate + H2O -> pmet_r_0302_REV  (mitochondrion)
   Genes: G0V6Q4_NAUCC or G0VG80_NAUCC

345. citrate to cis-aconitate(3-) (reversible) (No1) (r_0302_REVNo1)
   1.382e-10 prot_G0V6Q4 [cytoplasm] + pmet_r_0302_REV [mitochondrion] -> citrate [mitochondrion]
   Genes: G0V6Q4_NAUCC

346. citrate to cis-aconitate(3-) (reversible) (No2) (r_0302_REVNo2)
   1.382e-10 prot_G0VG80 [cytoplasm] + pmet_r_0302_REV [mitochondrion] -> citrate [mitochondrion]
   Genes: G0VG80_NAUCC

347. cis-aconitate(3-) to isocitrate (reversible) (No2) (r_0280_REVNo2)
   1.382e-10 prot_G0VG80 [cytoplasm] + pmet_r_0280_REV [mitochondrion] -> cis-aconitate [mitochondrion] + H2O [mitochondrion]
   Genes: G0VG80_NAUCC

348. cis-aconitate(3-) to isocitrate (No2) (r_0280No2)
   pmet_r_0280 [mitochondrion] + 1.382e-10 prot_G0VG80 [cytoplasm] -> isocitrate [mitochondrion]
   Genes: G0VG80_NAUCC

349. citrate to cis-aconitate(3-) (No2) (r_0302No2)
   1.382e-10 prot_G0VG80 [cytoplasm] + pmet_r_0302 [mitochondrion] -> cis-aconitate [mitochondrion] + H2O [mitochondrion]
   Genes: G0VG80_NAUCC

350. acetyl-CoA synthetase (No2) (r_0113No2)
   4.1708e-06 prot_G0VCT4 [cytoplasm] + pmet_r_0113 [mitochondrion] -> acetyl-CoA [mitochondrion] + AMP [mitochondrion] + diphosphate [mitochondrion]
   Genes: NCAS0C03040 [G0VCT4_NAUCC]

351. acetyl-CoA synthetase (No3) (r_0113No3)
   4.1708e-06 prot_G0VBT2 [cytoplasm] + pmet_r_0113 [mitochondrion] -> acetyl-CoA [mitochondrion] + AMP [mitochondrion] + diphosphate [mitochondrion]
   Genes: NCAS0B03240 [G0VBT2_NAUCC]

352. aldehyde dehydrogenase (indole-3-acetaldehyde, NAD) (r_0176), EC 1.2.1.5
   H2O + indol-3-ylacetaldehyde + NAD -> 2 H+ + indole-3-acetate + NADH  (mitochondrion)
   Genes: G0VCK2_NAUCC or G0VJM5_NAUCC or G0VFZ0_NAUCC

353. aldehyde dehydrogenase (isoamyl alcohol, NAD) (r_0180), EC 1.1.1.1
   3-methylbutanal + H+ + NADH -> isoamylol + NAD  (mitochondrion)
   Genes: G0VK69_NAUCC or G0V788_NAUCC or G0VK69_NAUCC

354. aldehyde dehydrogenase (isobutyl alcohol, NAD) (r_0183), EC 1.1.1.1
   H+ + isobutyraldehyde + NADH -> isobutanol + NAD  (mitochondrion)
   Genes: G0VK69_NAUCC or G0V788_NAUCC or G0VK69_NAUCC

355. aldehyde dehydrogenase (tryptophol, NAD) (r_0187), EC 1.1.1.1
   H+ + indol-3-ylacetaldehyde + NADH -> NAD + tryptophol  (mitochondrion)
   Genes: G0VK69_NAUCC or G0V788_NAUCC or G0VK69_NAUCC

356. Aminobutyraldehyde dehydrogenase (r_0201), EC 1.2.1.5
   4-aminobutanal + H2O + NAD -> gamma-aminobutyrate + 2 H+ + NADH  (mitochondrion)
   Genes: G0VCK2_NAUCC or G0VJM5_NAUCC or G0VFZ0_NAUCC

357. C-s24 sterol reductase (r_0244), EC 1.3.1.71
   ergosta-5,7,22,24(28)-tetraen-3beta-ol + H+ + NADPH -> ergosterol + NADP(+)  (endoplasmic reticulum)
   Genes: G0V620_NAUCC

358. catalase (r_0255), EC 1.11.1.6
   2 hydrogen peroxide -> 2 H2O + oxygen  (cytoplasm)
   Genes: G0VFC3_NAUCC

359. cysteine synthase (r_0312), EC 2.5.1.47, 2.5.1.49
   hydrogen sulfide + O-acetyl-L-serine -> acetate + H+ + L-cysteine  (cytoplasm)
   Genes: G0V6P3_NAUCC

360. L-allo-threonine aldolase (r_0675), EC 4.1.2.48
   L-allothreonine -> acetaldehyde + L-glycine  (cytoplasm)
   Genes: G0V8R2_NAUCC

361. L-threonine deaminase (r_0692), EC 4.3.1.17, 4.3.1.19
   L-threonine -> 2-oxobutanoate + ammonium  (cytoplasm)
   Genes: NCAS0A15330 [G0V9E0_NAUCC] or G0VAW9_NAUCC

362. phosphoribosylanthranilate isomerase (r_0913), EC 5.3.1.24
   N-(5-phospho-beta-D-ribosyl)anthranilate -> 1-(2-carboxyphenylamino)-1-deoxy-D-ribulose 5-phosphate  (cytoplasm)
   Genes: G0VFE4_NAUCC

363. indole-3-glycerol-phosphate synthase (r_0566), EC 4.1.1.48, 4.1.3.27
   1-(2-carboxyphenylamino)-1-deoxy-D-ribulose 5-phosphate + H+ -> 1-C-(indol-3-yl)glycerol 3-phosphate + CO2 + H2O  (cytoplasm)
   Genes: G0VHD7_NAUCC

364. squalene epoxidase (NAD) (r_1010), EC 1.14.14.17
   H+ + NADH + oxygen + squalene -> (S)-2,3-epoxysqualene + H2O + NAD  (endoplasmic reticulum)
   Genes: G0V703_NAUCC

365. squalene epoxidase (NADP) (r_1011), EC 1.14.14.17
   H+ + NADPH + oxygen + squalene -> (S)-2,3-epoxysqualene + H2O + NADP(+)  (endoplasmic reticulum)
   Genes: G0V703_NAUCC

366. threonine aldolase (r_1040), EC 4.1.2.48
   L-threonine -> acetaldehyde + L-glycine  (cytoplasm)
   Genes: G0V8R2_NAUCC

367. 3-oxoacyl-ACP reductase (3-hydroxybutanoyl-ACP) (r_2145), EC 1.1.1.100
   H+ + NADPH + acetoacetyl-ACP -> NADP(+) + 3-hydroxybutanoyl-ACP  (mitochondrion)
   Genes: G0VJC7_NAUCC

368. 3-oxoacyl-ACP reductase (3-hydroxyhexanoyl-ACP) (r_2146), EC 1.1.1.100
   H+ + NADPH + 3-oxo-hexanoyl-ACP -> NADP(+) + 3-hydroxyhexanoyl-ACP  (mitochondrion)
   Genes: G0VJC7_NAUCC

369. 3-oxoacyl-ACP reductase (3-hydroxyoctanoyl-ACP) (r_2147), EC 1.1.1.100
   H+ + NADPH + 3-oxo-octanoyl-ACP -> NADP(+) + 3-hydroxyoctanoyl-ACP  (mitochondrion)
   Genes: G0VJC7_NAUCC

370. acetyl-CoA C-acyltransferase (acetyl-CoA) (r_2283), EC 2.3.1.16
   CoA + acetoacetyl-CoA -> 2 acetyl-CoA  (peroxisome)
   Genes: Naumovozyma_castellii@Seq_3382

371. acetyl-CoA C-acyltransferase (butanoyl-CoA) (r_2284), EC 2.3.1.16
   CoA + 3-oxohexanoyl-CoA -> acetyl-CoA + butanoyl-CoA  (peroxisome)
   Genes: Naumovozyma_castellii@Seq_3382

372. acetyl-CoA C-acyltransferase (hexanoyl-CoA) (r_2285), EC 2.3.1.16
   CoA + 3-oxooctanoyl-CoA -> acetyl-CoA + hexanoyl-CoA  (peroxisome)
   Genes: Naumovozyma_castellii@Seq_3382

373. acetyl-CoA C-acyltransferase (stearoyl-CoA) (r_2286), EC 2.3.1.16
   CoA + 3-oxoicosanoyl-CoA -> acetyl-CoA + stearoyl-CoA  (peroxisome)
   Genes: Naumovozyma_castellii@Seq_3382

374. acetyl-CoA C-acyltransferase (icosanoyl-CoA) (r_2287), EC 2.3.1.16
   CoA + 3-oxodocosanoyl-CoA -> acetyl-CoA + icosanoyl-CoA  (peroxisome)
   Genes: Naumovozyma_castellii@Seq_3382

375. acetyl-CoA C-acyltransferase (docosanoyl-CoA) (r_2288), EC 2.3.1.16
   CoA + 3-oxotetracosanoyl-CoA -> acetyl-CoA + docosanoyl-CoA  (peroxisome)
   Genes: Naumovozyma_castellii@Seq_3382

376. acetyl-CoA C-acyltransferase (cis-tetradec-7-enoyl-CoA) (r_2289), EC 2.3.1.16
   CoA + 3-oxo-cis-hexadec-9-enoyl-CoA -> acetyl-CoA + cis-tetradec-7-enoyl-CoA  (peroxisome)
   Genes: Naumovozyma_castellii@Seq_3382

377. acetyl-CoA C-acyltransferase (cis-dodec-5-enoyl-CoA) (r_2290), EC 2.3.1.16
   CoA + 3-oxo-cis-tetradec-7-enoyl-CoA -> acetyl-CoA + cis-dodec-5-enoyl-CoA  (peroxisome)
   Genes: Naumovozyma_castellii@Seq_3382

378. acetyl-CoA C-acyltransferase (cis-dec-3-enoyl-CoA) (r_2291), EC 2.3.1.16
   CoA + 3-oxo-cis-dodec-5-enoyl-CoA -> acetyl-CoA + cis-dec-3-enoyl-CoA  (peroxisome)
   Genes: Naumovozyma_castellii@Seq_3382

379. acetyl-CoA C-acyltransferase (cis-hexadec-7-enoyl-CoA) (r_2292), EC 2.3.1.16
   CoA + 3-oxo-cis-octadec-9-enoyl-CoA -> acetyl-CoA + cis-hexadec-7-enoyl-CoA  (peroxisome)
   Genes: Naumovozyma_castellii@Seq_3382

380. acetyl-CoA C-acyltransferase (cis-tetradec-5-enoyl-CoA) (r_2293), EC 2.3.1.16
   CoA + 3-oxo-cis-hexadec-7-enoyl-CoA -> acetyl-CoA + cis-tetradec-5-enoyl-CoA  (peroxisome)
   Genes: Naumovozyma_castellii@Seq_3382

381. acetyl-CoA C-acyltransferase (cis-dodec-3-enoyl-CoA) (r_2294), EC 2.3.1.16
   CoA + 3-oxo-cis-tetradec-5-enoyl-CoA -> acetyl-CoA + cis-dodec-3-enoyl-CoA  (peroxisome)
   Genes: Naumovozyma_castellii@Seq_3382

382. 2-deoxy-D-arabino-heptulosonate 7-phosphate synthetase (arm) (arm_r_0020)
   D-erythrose 4-phosphate + H2O + phosphoenolpyruvate -> pmet_r_0020  (mitochondrion)
   Genes: G0V816_NAUCC or G0VIU8_NAUCC

383. 2-deoxy-D-arabino-heptulosonate 7-phosphate synthetase (No1) (r_0020No1)
   pmet_r_0020 [mitochondrion] + 2.3742e-05 prot_G0V816 [cytoplasm] -> 7-phospho-2-dehydro-3-deoxy-D-arabino-heptonic acid [mitochondrion] + phosphate [mitochondrion]
   Genes: G0V816_NAUCC

384. 2-deoxy-D-arabino-heptulosonate 7-phosphate synthetase (No2) (r_0020No2)
   pmet_r_0020 [mitochondrion] + 2.3742e-05 prot_G0VIU8 [cytoplasm] -> 7-phospho-2-dehydro-3-deoxy-D-arabino-heptonic acid [mitochondrion] + phosphate [mitochondrion]
   Genes: G0VIU8_NAUCC

385. 2-oxo-4-methyl-3-carboxypentanoate decarboxylation (No1) (r_0029No1)
   (2S)-2-isopropyl-3-oxosuccinate + H+ + 2.2474e-07 prot_G0VL14 -> 4-methyl-2-oxopentanoate + CO2  (cytoplasm)
   Genes: G0VL14_NAUCC

386. 2-oxo-4-methyl-3-carboxypentanoate decarboxylation (No1) (r_0030No1)
   (2S)-2-isopropyl-3-oxosuccinate [mitochondrion] + H+ [mitochondrion] + 2.2474e-07 prot_G0VL14 [cytoplasm] -> 4-methyl-2-oxopentanoate [mitochondrion] + CO2 [mitochondrion]
   Genes: G0VL14_NAUCC

387. acetolactate synthase (arm) (arm_r_0097)
   H+ + 2 pyruvate -> pmet_r_0097  (mitochondrion)
   Genes: (G0VDA9_NAUCC and NCAS0F01500 [G0VGL3_NAUCC]) or (G0VDA9_NAUCC and NCAS0A04320 [G0V698_NAUCC]) or NCAS0F01500 [G0VGL3_NAUCC] or NCAS0A04320 [G0V698_NAUCC]

388. acetolactate synthase (No1) (r_0097No1)
   3.4507e-05 prot_G0VDA9 [cytoplasm] + 3.4507e-05 prot_G0VGL3 [cytoplasm] + pmet_r_0097 [mitochondrion] -> 2-acetyllactic acid [mitochondrion] + CO2 [mitochondrion]
   Genes: G0VDA9_NAUCC and NCAS0F01500 [G0VGL3_NAUCC]

389. acetohydroxy acid isomeroreductase (No1) (r_0096No1)
   2-acetyllactic acid [mitochondrion] + H+ [mitochondrion] + NADPH [mitochondrion] + 0.00039683 prot_G0VKQ6 [cytoplasm] -> (R)-2,3-dihydroxy-3-methylbutanoate [mitochondrion] + NADP(+) [mitochondrion]
   Genes: G0VKQ6_NAUCC

390. dihydroxy-acid dehydratase (2,3-dihydroxy-3-methylbutanoate) (r_0352), EC 4.2.1.9
   (R)-2,3-dihydroxy-3-methylbutanoate -> 3-methyl-2-oxobutanoate + H2O  (mitochondrion)
   Genes: G0VDW5_NAUCC

391. acetolactate synthase (No2) (r_0097No2)
   3.4507e-05 prot_G0VDA9 [cytoplasm] + 3.4507e-05 prot_G0V698 [cytoplasm] + pmet_r_0097 [mitochondrion] -> 2-acetyllactic acid [mitochondrion] + CO2 [mitochondrion]
   Genes: G0VDA9_NAUCC and NCAS0A04320 [G0V698_NAUCC]

392. acetolactate synthase (No3) (r_0097No3)
   3.4507e-05 prot_G0VGL3 [cytoplasm] + pmet_r_0097 [mitochondrion] -> 2-acetyllactic acid [mitochondrion] + CO2 [mitochondrion]
   Genes: NCAS0F01500 [G0VGL3_NAUCC]

393. acetolactate synthase (No4) (r_0097No4)
   3.4507e-05 prot_G0V698 [cytoplasm] + pmet_r_0097 [mitochondrion] -> 2-acetyllactic acid [mitochondrion] + CO2 [mitochondrion]
   Genes: NCAS0A04320 [G0V698_NAUCC]

394. acetyl-CoA synthetase nuclear (arm) (arm_r_0114)
   acetate + ATP + CoA -> pmet_r_0114  (nucleus)
   Genes: G0V773_NAUCC or NCAS0C03040 [G0VCT4_NAUCC] or NCAS0B03240 [G0VBT2_NAUCC]

395. acetyl-CoA synthetase nuclear (No1) (r_0114No1)
   4.1708e-06 prot_G0V773 [cytoplasm] + pmet_r_0114 [nucleus] -> acetyl-CoA [nucleus] + AMP [nucleus] + diphosphate [nucleus]
   Genes: G0V773_NAUCC

396. homocitrate synthase (r_0543), EC 2.3.3.14
   2-oxoglutarate + acetyl-CoA + H2O -> CoA + H+ + homocitrate  (nucleus)
   Genes: NCAS0E03640 [G0VG15_NAUCC] or NCAS0E03640 [G0VG15_NAUCC]

397. acetyl-CoA synthetase nuclear (No2) (r_0114No2)
   4.1708e-06 prot_G0VCT4 [cytoplasm] + pmet_r_0114 [nucleus] -> acetyl-CoA [nucleus] + AMP [nucleus] + diphosphate [nucleus]
   Genes: NCAS0C03040 [G0VCT4_NAUCC]

398. acetyl-CoA synthetase nuclear (No3) (r_0114No3)
   4.1708e-06 prot_G0VBT2 [cytoplasm] + pmet_r_0114 [nucleus] -> acetyl-CoA [nucleus] + AMP [nucleus] + diphosphate [nucleus]
   Genes: NCAS0B03240 [G0VBT2_NAUCC]

399. adenylate kinase (arm) (arm_r_0148)
   AMP + ATP -> pmet_r_0148  (cytoplasm)
   Genes: G0V922_NAUCC or G0VBN2_NAUCC

400. adenylate kinase (No1) (r_0148No1)
   pmet_r_0148 + 5.5556e-06 prot_G0V922 -> 2 ADP  (cytoplasm)
   Genes: G0V922_NAUCC

401. adenylate kinase (No2) (r_0148No2)
   pmet_r_0148 + 5.5556e-06 prot_G0VBN2 -> 2 ADP  (cytoplasm)
   Genes: G0VBN2_NAUCC

402. aldehyde dehydrogenase (2-phenylethanol, NAD) (arm) (arm_r_0169)
   H+ + NADH + phenylacetaldehyde -> pmet_r_0169  (cytoplasm)
   Genes: G0V924_NAUCC or G0VK69_NAUCC or G0V788_NAUCC or G0VK69_NAUCC

403. aldehyde dehydrogenase (2-phenylethanol, NAD) (No1) (r_0169No1)
   8.0515e-06 prot_G0V924 + pmet_r_0169 -> 2-phenylethanol + NAD  (cytoplasm)
   Genes: G0V924_NAUCC

404. aldehyde dehydrogenase (2-phenylethanol, NAD) (No2) (r_0169No2)
   8.0515e-06 prot_G0VK69 + pmet_r_0169 -> 2-phenylethanol + NAD  (cytoplasm)
   Genes: G0VK69_NAUCC

405. aldehyde dehydrogenase (2-phenylethanol, NAD) (No3) (r_0169No3)
   8.0515e-06 prot_G0V788 + pmet_r_0169 -> 2-phenylethanol + NAD  (cytoplasm)
   Genes: G0V788_NAUCC

406. catalase (No1) (r_0256No1)
   2 hydrogen peroxide [peroxisome] + 2.2222e-09 prot_G0VBK4 [cytoplasm] -> 2 H2O [peroxisome] + oxygen [peroxisome]
   Genes: G0VBK4_NAUCC

407. formaldehyde dehydrogenase (No1) (r_0443No1)
   formaldehyde + glutathione + NAD + 3.1458e-06 prot_G0V924 -> H+ + NADH + S-formylglutathione  (cytoplasm)
   Genes: G0V924_NAUCC

408. hexokinase (D-fructose:ATP) (arm) (arm_r_0533)
   ATP + D-fructose -> pmet_r_0533  (cytoplasm)
   Genes: Naumovozyma_castellii@Seq_1985 or G0VF23_NAUCC or G0VHB9_NAUCC

409. hexokinase (D-fructose:ATP) (No1) (r_0533No1)
   pmet_r_0533 + 4.9781e-06 prot_G0VF23 -> ADP + D-fructose 6-phosphate + H+  (cytoplasm)
   Genes: G0VF23_NAUCC

410. hexokinase (D-fructose:ATP) (No2) (r_0533No2)
   pmet_r_0533 + 4.9781e-06 prot_G0VHB9 -> ADP + D-fructose 6-phosphate + H+  (cytoplasm)
   Genes: G0VHB9_NAUCC

411. hexokinase (D-glucose:ATP) (arm) (arm_r_0534)
   ATP + D-glucose -> pmet_r_0534  (cytoplasm)
   Genes: Naumovozyma_castellii@Seq_1985 or G0VF23_NAUCC or G0VHB9_NAUCC or G0VAV0_NAUCC or G0V558_NAUCC

412. hexokinase (D-glucose:ATP) (No1) (r_0534No1)
   4.9781e-06 prot_G0VF23 + pmet_r_0534 -> ADP + D-glucose 6-phosphate + H+  (cytoplasm)
   Genes: G0VF23_NAUCC

413. hexokinase (D-glucose:ATP) (No2) (r_0534No2)
   4.9781e-06 prot_G0VHB9 + pmet_r_0534 -> ADP + D-glucose 6-phosphate + H+  (cytoplasm)
   Genes: G0VHB9_NAUCC

414. hexokinase (D-glucose:ATP) (No3) (r_0534No3)
   pmet_r_0534 + 4.9781e-06 prot_G0VAV0 -> ADP + D-glucose 6-phosphate + H+  (cytoplasm)
   Genes: G0VAV0_NAUCC

415. hexokinase (D-glucose:ATP) (No4) (r_0534No4)
   pmet_r_0534 + 4.9781e-06 prot_G0V558 -> ADP + D-glucose 6-phosphate + H+  (cytoplasm)
   Genes: G0V558_NAUCC

416. hexokinase (D-mannose:ATP) (arm) (arm_r_0535)
   ATP + D-mannose -> pmet_r_0535  (cytoplasm)
   Genes: Naumovozyma_castellii@Seq_1985 or G0VF23_NAUCC or G0VHB9_NAUCC

417. hexokinase (D-mannose:ATP) (No1) (r_0535No1)
   4.9781e-06 prot_G0VF23 + pmet_r_0535 -> ADP + D-mannose 6-phosphate + H+  (cytoplasm)
   Genes: G0VF23_NAUCC

418. hexokinase (D-mannose:ATP) (No2) (r_0535No2)
   4.9781e-06 prot_G0VHB9 + pmet_r_0535 -> ADP + D-mannose 6-phosphate + H+  (cytoplasm)
   Genes: G0VHB9_NAUCC

419. isocitrate dehydrogenase (NADP+), peroxisomal (arm) (arm_r_0661)
   isocitrate + NADP(+) -> pmet_r_0661  (peroxisome)
   Genes: G0V5S1_NAUCC or G0V7I2_NAUCC or G0VHE3_NAUCC

420. isocitrate dehydrogenase (NADP+), peroxisomal (No1) (r_0661No1)
   4.7646e-06 prot_G0V5S1 [cytoplasm] + pmet_r_0661 [peroxisome] -> 2-oxoglutarate [peroxisome] + CO2 [peroxisome] + NADPH [peroxisome]
   Genes: G0V5S1_NAUCC

421. aspartate transaminase (No1) (r_0218No1)
   2-oxoglutarate [peroxisome] + L-aspartate [peroxisome] + 8.6266e-07 prot_G0V683 [cytoplasm] -> L-glutamate [peroxisome] + oxaloacetate [peroxisome]
   Genes: G0V683_NAUCC

422. tyrosine transaminase (No1) (r_1065No1)
   3-(4-hydroxyphenyl)pyruvate [peroxisome] + L-glutamate [peroxisome] + 1.9841e-05 prot_G0V683 [cytoplasm] -> 2-oxoglutarate [peroxisome] + L-tyrosine [peroxisome]
   Genes: G0V683_NAUCC

423. L-erythro-4-hydroxyglutamate:2-oxoglutarate aminotransferase (No1) (r_0683No1)
   2-oxoglutarate [peroxisome] + erythro-4-hydroxy-L-glutamic acid [peroxisome] + 8.6266e-07 prot_G0V683 [cytoplasm] -> 4-hydroxy-2-oxoglutarate [peroxisome] + L-glutamate [peroxisome]
   Genes: G0V683_NAUCC

424. aspartate transaminase (reversible) (No1) (r_0218_REVNo1)
   L-glutamate [peroxisome] + oxaloacetate [peroxisome] + 4.8393e-07 prot_G0V683 [cytoplasm] -> 2-oxoglutarate [peroxisome] + L-aspartate [peroxisome]
   Genes: G0V683_NAUCC

425. malate dehydrogenase, peroxisomal (reversible) (No1) (r_0715_REVNo1)
   H+ [peroxisome] + NADH [peroxisome] + oxaloacetate [peroxisome] + 6.101e-08 prot_G0V668 [cytoplasm] -> (S)-malate [peroxisome] + NAD [peroxisome]
   Genes: G0V668_NAUCC

426. malate dehydrogenase, peroxisomal (No1) (r_0715No1)
   (S)-malate [peroxisome] + NAD [peroxisome] + 1.5432e-05 prot_G0V668 [cytoplasm] -> H+ [peroxisome] + NADH [peroxisome] + oxaloacetate [peroxisome]
   Genes: G0V668_NAUCC

427. isocitrate dehydrogenase (NADP+), peroxisomal (No2) (r_0661No2)
   4.7646e-06 prot_G0V7I2 [cytoplasm] + pmet_r_0661 [peroxisome] -> 2-oxoglutarate [peroxisome] + CO2 [peroxisome] + NADPH [peroxisome]
   Genes: G0V7I2_NAUCC

428. isocitrate dehydrogenase (NADP+), peroxisomal (No3) (r_0661No3)
   4.7646e-06 prot_G0VHE3 [cytoplasm] + pmet_r_0661 [peroxisome] -> 2-oxoglutarate [peroxisome] + CO2 [peroxisome] + NADPH [peroxisome]
   Genes: G0VHE3_NAUCC

429. L-hydroxyproline reductase (NADP) (No1) (r_0687No1)
   1-pyrroline-3-hydroxy-5-carboxylic acid + 2 H+ + NADPH + 4.0026e-07 prot_G0V9A6 -> L-proline + NADP(+)  (cytoplasm)
   Genes: G0V9A6_NAUCC

430. L-threonine deaminase (No1) (r_0693No1)
   L-threonine [mitochondrion] + 9.6787e-07 prot_G0V931 [cytoplasm] -> 2-oxobutanoate [mitochondrion] + ammonium [mitochondrion]
   Genes: G0V931_NAUCC

431. 2-aceto-2-hydroxybutanoate synthase (arm) (arm_r_0016)
   2-oxobutanoate + H+ + pyruvate -> pmet_r_0016  (mitochondrion)
   Genes: (G0VDA9_NAUCC and NCAS0F01500 [G0VGL3_NAUCC]) or (G0VDA9_NAUCC and NCAS0A04320 [G0V698_NAUCC]) or NCAS0F01500 [G0VGL3_NAUCC] or NCAS0A04320 [G0V698_NAUCC]

432. 2-aceto-2-hydroxybutanoate synthase (No1) (r_0016No1)
   pmet_r_0016 [mitochondrion] + 1.7253e-05 prot_G0VDA9 [cytoplasm] + 1.7253e-05 prot_G0VGL3 [cytoplasm] -> (S)-2-acetyl-2-hydroxybutanoate [mitochondrion] + CO2 [mitochondrion]
   Genes: G0VDA9_NAUCC and NCAS0F01500 [G0VGL3_NAUCC]

433. ketol-acid reductoisomerase (2-aceto-2-hydroxybutanoate) (No1) (r_0669No1)
   (S)-2-acetyl-2-hydroxybutanoate [mitochondrion] + H+ [mitochondrion] + NADPH [mitochondrion] + 0.00039683 prot_G0VKQ6 [cytoplasm] -> (2R,3R)-2,3-dihydroxy-3-methylpentanoate [mitochondrion] + NADP(+) [mitochondrion]
   Genes: G0VKQ6_NAUCC

434. dihydroxy-acid dehydratase (2,3-dihydroxy-3-methylpentanoate) (r_0353), EC 4.2.1.9
   (2R,3R)-2,3-dihydroxy-3-methylpentanoate -> (S)-3-methyl-2-oxopentanoate + H2O  (mitochondrion)
   Genes: G0VDW5_NAUCC

435. 2-aceto-2-hydroxybutanoate synthase (No2) (r_0016No2)
   pmet_r_0016 [mitochondrion] + 1.7253e-05 prot_G0VDA9 [cytoplasm] + 1.7253e-05 prot_G0V698 [cytoplasm] -> (S)-2-acetyl-2-hydroxybutanoate [mitochondrion] + CO2 [mitochondrion]
   Genes: G0VDA9_NAUCC and NCAS0A04320 [G0V698_NAUCC]

436. 2-aceto-2-hydroxybutanoate synthase (No3) (r_0016No3)
   pmet_r_0016 [mitochondrion] + 1.7253e-05 prot_G0VGL3 [cytoplasm] -> (S)-2-acetyl-2-hydroxybutanoate [mitochondrion] + CO2 [mitochondrion]
   Genes: NCAS0F01500 [G0VGL3_NAUCC]

437. 2-aceto-2-hydroxybutanoate synthase (No4) (r_0016No4)
   pmet_r_0016 [mitochondrion] + 1.7253e-05 prot_G0V698 [cytoplasm] -> (S)-2-acetyl-2-hydroxybutanoate [mitochondrion] + CO2 [mitochondrion]
   Genes: NCAS0A04320 [G0V698_NAUCC]

438. lanosterol synthase (No1) (r_0698No1)
   (S)-2,3-epoxysqualene + 7.6947e-07 prot_G0VIZ6 -> lanosterol  (cytoplasm)
   Genes: G0VIZ6_NAUCC

439. cytochrome P450 lanosterol 14-alpha-demethylase (NADP) (arm) (arm_r_0317)
   2 H+ + lanosterol + 3 NADPH + 3 oxygen -> pmet_r_0317  (cytoplasm)
   Genes: (G0VHU9_NAUCC and NCAS0F02460 [G0VGV9_NAUCC]) or (G0VHU9_NAUCC and G0V5F0_NAUCC)

440. cytochrome P450 lanosterol 14-alpha-demethylase (NADP) (No1) (r_0317No1)
   pmet_r_0317 + 8.1699e-05 prot_G0VGV9 + 8.1699e-05 prot_G0VHU9 -> 4,4-dimethyl-5alpha-cholesta-8,14,24-trien-3beta-ol + formate + 4 H2O + 3 NADP(+)  (cytoplasm)
   Genes: G0VHU9_NAUCC and NCAS0F02460 [G0VGV9_NAUCC]

441. C-14 sterol reductase (r_0231), EC 1.3.1.70
   4,4-dimethyl-5alpha-cholesta-8,14,24-trien-3beta-ol + H+ + NADPH -> 14-demethyllanosterol + NADP(+)  (cytoplasm)
   Genes: G0VK92_NAUCC

442. C-4 sterol methyl oxidase (4,4-dimethylzymosterol) (r_0241), EC 1.14.13.72
   14-demethyllanosterol + 3 H+ + 3 NADPH + 3 oxygen -> 4beta-methylzymosterol-4alpha-carboxylic acid + 4 H2O + 3 NADP(+)  (cytoplasm)
   Genes: NCAS0A02420 [G0V5R2_NAUCC] or NCAS0A02420 [G0V5R2_NAUCC]

443. C-3 sterol dehydrogenase (4-methylzymosterol) (r_0235), EC 1.1.1.170
   4beta-methylzymosterol-4alpha-carboxylic acid + NAD -> 3-dehydro-4-methylzymosterol + CO2 + H+ + NADH  (cytoplasm)
   Genes: G0V6I7_NAUCC

444. C-3 sterol keto reductase (4-methylzymosterol) (r_0236), EC 1.1.1.270
   3-dehydro-4-methylzymosterol + H+ + NADPH -> 4alpha-methylzymosterol + NADP(+)  (cytoplasm)
   Genes: G0V9I6_NAUCC

445. C-4 methyl sterol oxidase (r_0238), EC 1.14.13.72
   4alpha-methylzymosterol + H+ + NADPH + oxygen -> H2O + NADP(+) + zymosterol intermediate 1a  (cytoplasm)
   Genes: NCAS0A02420 [G0V5R2_NAUCC] or NCAS0A02420 [G0V5R2_NAUCC]

446. C-4 methyl sterol oxidase (r_0239), EC 1.14.13.72
   H+ + NADPH + oxygen + zymosterol intermediate 1a -> 2 H2O + NADP(+) + zymosterol intermediate 1b  (cytoplasm)
   Genes: NCAS0A02420 [G0V5R2_NAUCC] or NCAS0A02420 [G0V5R2_NAUCC]

447. C-4 methyl sterol oxidase (r_0240), EC 1.14.13.72
   H+ + NADPH + oxygen + zymosterol intermediate 1b -> H2O + NADP(+) + zymosterol intermediate 1c  (cytoplasm)
   Genes: NCAS0A02420 [G0V5R2_NAUCC] or NCAS0A02420 [G0V5R2_NAUCC]

448. cytochrome P450 lanosterol 14-alpha-demethylase (NADP) (No2) (r_0317No2)
   pmet_r_0317 + 8.1699e-05 prot_G0VHU9 + 8.1699e-05 prot_G0V5F0 -> 4,4-dimethyl-5alpha-cholesta-8,14,24-trien-3beta-ol + formate + 4 H2O + 3 NADP(+)  (cytoplasm)
   Genes: G0VHU9_NAUCC and G0V5F0_NAUCC

449. nucleoside diphosphate kinase (No1) (r_0796No1)
   ATP + dADP + 1.3323e-07 prot_G0VJE4 -> ADP + dATP  (cytoplasm)
   Genes: G0VJE4_NAUCC

450. nucleoside diphosphate kinase (No1) (r_0797No1)
   ATP + dCDP + 1.3323e-07 prot_G0VJE4 -> ADP + dCTP  (cytoplasm)
   Genes: G0VJE4_NAUCC

451. nucleoside diphosphate kinase (No1) (r_0798No1)
   ATP + dGDP + 1.3323e-07 prot_G0VJE4 -> ADP + dGTP  (cytoplasm)
   Genes: G0VJE4_NAUCC

452. nucleoside diphosphate kinase (No1) (r_0799No1)
   ATP + dTDP + 2.0886e-05 prot_G0VJE4 -> ADP + dTTP  (cytoplasm)
   Genes: G0VJE4_NAUCC

453. nucleoside diphosphate kinase (No1) (r_0800No1)
   ATP + GDP + 1.3323e-07 prot_G0VJE4 -> ADP + GTP  (cytoplasm)
   Genes: G0VJE4_NAUCC

454. nucleoside diphosphate kinase (No1) (r_0801No1)
   ATP + IDP + 1.3323e-07 prot_G0VJE4 -> ADP + ITP  (cytoplasm)
   Genes: G0VJE4_NAUCC

455. nucleoside-diphosphate kinase (ATP:UDP) (No1) (r_0811No1)
   ATP + UDP + 1.3323e-07 prot_G0VJE4 -> ADP + UTP  (cytoplasm)
   Genes: G0VJE4_NAUCC

456. proline oxidase (NAD) (No1) (r_0940No1)
   FAD [mitochondrion] + L-proline [mitochondrion] + 0.00015319 prot_G0VCU5 [cytoplasm] -> 1-pyrroline-5-carboxylate [mitochondrion] + FADH2 [mitochondrion]
   Genes: G0VCU5_NAUCC

457. pyrroline-5-carboxylate reductase (No1) (r_0957No1)
   1-pyrroline-5-carboxylate + 2 H+ + NADPH + 4.0026e-07 prot_G0V9A6 -> L-proline + NADP(+)  (cytoplasm)
   Genes: G0V9A6_NAUCC

458. pyruvate dehydrogenase (No1) (r_0961No1)
   CoA [mitochondrion] + NAD [mitochondrion] + pyruvate [mitochondrion] + 3.9739e-06 prot_G0VKJ3 [cytoplasm] + 3.9739e-06 prot_G0V725 [cytoplasm] + 3.9739e-06 prot_G0V9G1 [cytoplasm] + 3.9739e-06 prot_G0VIE2 [cytoplasm] + 3.9739e-06 prot_G0VIX5 [cytoplasm] -> acetyl-CoA [mitochondrion] + CO2 [mitochondrion] + NADH [mitochondrion]
   Genes: G0VIX5_NAUCC and G0V9G1_NAUCC and NCAS0J00500 [G0VKJ3_NAUCC] and G0V725_NAUCC and G0VIE2_NAUCC

459. sulfate adenylyltransferase (No1) (r_1025No1)
   ATP + H+ + sulphate + 0.00018643 prot_G0VDX4 -> 5'-adenylyl sulfate + diphosphate  (cytoplasm)
   Genes: G0VDX4_NAUCC

460. tetrahydrofolate aminomethyltransferase (No1) (r_1030No1)
   5,10-methenyl-THF [mitochondrion] + H2O [mitochondrion] + 3.0899e-07 prot_G0V763 [cytoplasm] + 3.0899e-07 prot_G0V801 [cytoplasm] + 3.0899e-07 prot_G0VEH3 [cytoplasm] + 3.0899e-07 prot_G0VKJ3 [cytoplasm] -> 5-formyltetrahydrofolic acid [mitochondrion] + H+ [mitochondrion]
   Genes: G0V763_NAUCC and G0V801_NAUCC and NCAS0J00500 [G0VKJ3_NAUCC] and G0VEH3_NAUCC

461. CAAX farnesyltransferase (r_0249), EC 2.5.1.58
   4-hydroxybenzoate + nonaprenyl diphosphate -> diphosphate + 2 H+ + nonaprenyl 4-hydroxybenzoate  (cytoplasm)
   Genes: G0V9Q0_NAUCC and G0VJH8_NAUCC

462. CAAX farnesyltransferase (reversible) (r_0249_REV), EC 2.5.1.58
   diphosphate + 2 H+ + nonaprenyl 4-hydroxybenzoate -> 4-hydroxybenzoate + nonaprenyl diphosphate  (cytoplasm)
   Genes: G0V9Q0_NAUCC and G0VJH8_NAUCC

463. citrate to cis-aconitate(3-), cytoplasmic (arm) (arm_r_0303)
   citrate -> pmet_r_0303  (cytoplasm)
   Genes: G0V6Q4_NAUCC or G0VG80_NAUCC

464. citrate to cis-aconitate(3-), cytoplasmic (No1) (r_0303No1)
   1.382e-10 prot_G0V6Q4 + pmet_r_0303 -> cis-aconitate + H2O  (cytoplasm)
   Genes: G0V6Q4_NAUCC

465. cis-aconitate(3-) to isocitrate (arm) (arm_r_2305)
   cis-aconitate + H2O -> pmet_r_2305  (cytoplasm)
   Genes: G0V6Q4_NAUCC or G0VG80_NAUCC

466. cis-aconitate(3-) to isocitrate (No1) (r_2305No1)
   1.382e-10 prot_G0V6Q4 + pmet_r_2305 -> isocitrate  (cytoplasm)
   Genes: G0V6Q4_NAUCC

467. cis-aconitate(3-) to isocitrate (reversible) (arm) (arm_r_2305_REV)
   isocitrate -> pmet_r_2305_REV  (cytoplasm)
   Genes: G0V6Q4_NAUCC or G0VG80_NAUCC

468. cis-aconitate(3-) to isocitrate (reversible) (No1) (r_2305_REVNo1)
   1.382e-10 prot_G0V6Q4 + pmet_r_2305_REV -> cis-aconitate + H2O  (cytoplasm)
   Genes: G0V6Q4_NAUCC

469. citrate to cis-aconitate(3-), cytoplasmic (reversible) (arm) (arm_r_0303_REV)
   cis-aconitate + H2O -> pmet_r_0303_REV  (cytoplasm)
   Genes: G0V6Q4_NAUCC or G0VG80_NAUCC

470. citrate to cis-aconitate(3-), cytoplasmic (reversible) (No1) (r_0303_REVNo1)
   1.382e-10 prot_G0V6Q4 + pmet_r_0303_REV -> citrate  (cytoplasm)
   Genes: G0V6Q4_NAUCC

471. citrate to cis-aconitate(3-), cytoplasmic (reversible) (No2) (r_0303_REVNo2)
   1.382e-10 prot_G0VG80 + pmet_r_0303_REV -> citrate  (cytoplasm)
   Genes: G0VG80_NAUCC

472. cis-aconitate(3-) to isocitrate (reversible) (No2) (r_2305_REVNo2)
   1.382e-10 prot_G0VG80 + pmet_r_2305_REV -> cis-aconitate + H2O  (cytoplasm)
   Genes: G0VG80_NAUCC

473. cis-aconitate(3-) to isocitrate (No2) (r_2305No2)
   1.382e-10 prot_G0VG80 + pmet_r_2305 -> isocitrate  (cytoplasm)
   Genes: G0VG80_NAUCC

474. citrate to cis-aconitate(3-), cytoplasmic (No2) (r_0303No2)
   1.382e-10 prot_G0VG80 + pmet_r_0303 -> cis-aconitate + H2O  (cytoplasm)
   Genes: G0VG80_NAUCC

475. itaconate-CoA ligase (ADP-forming) (No1) (r_0668No1)
   ATP [mitochondrion] + CoA [mitochondrion] + itaconate [mitochondrion] + 4.7241e-06 prot_G0VG31 [cytoplasm] + 4.7241e-06 prot_G0VJ61 [cytoplasm] -> ADP [mitochondrion] + itaconyl-CoA [mitochondrion] + phosphate [mitochondrion]
   Genes: G0VG31_NAUCC and G0VJ61_NAUCC

476. itaconate-CoA ligase (ADP-forming) (reversible) (No1) (r_0668_REVNo1)
   ADP [mitochondrion] + itaconyl-CoA [mitochondrion] + phosphate [mitochondrion] + 1.2626e-05 prot_G0VG31 [cytoplasm] + 1.2626e-05 prot_G0VJ61 [cytoplasm] -> ATP [mitochondrion] + CoA [mitochondrion] + itaconate [mitochondrion]
   Genes: G0VG31_NAUCC and G0VJ61_NAUCC

477. nucleoside diphosphate kinase (No1) (r_0802No1)
   ATP + dIDP + 1.3323e-07 prot_G0VJE4 -> ADP + dITP  (cytoplasm)
   Genes: G0VJE4_NAUCC

478. nucleoside diphosphate kinase (reversible) (No1) (r_0802_REVNo1)
   ADP + dITP + 2.0886e-05 prot_G0VJE4 -> ATP + dIDP  (cytoplasm)
   Genes: G0VJE4_NAUCC

479. nucleoside diphosphate kinase (No1) (r_0803No1)
   ATP + dUDP + 1.3323e-07 prot_G0VJE4 -> ADP + dUTP  (cytoplasm)
   Genes: G0VJE4_NAUCC

480. nucleoside diphosphate kinase (reversible) (No1) (r_0803_REVNo1)
   ADP + dUTP + 2.0886e-05 prot_G0VJE4 -> ATP + dUDP  (cytoplasm)
   Genes: G0VJE4_NAUCC